EMBL GEMs Amantichitinum ursilacus IGB 41: Glycine, serine, alanine, and threonine metabolism
Organism: Amantichitinum ursilacus IGB 41
3 reactions and 4 genes.
The model file names no subsystems; reactions are grouped by the subsystem or pathway that their identifiers have in BiGG, VMH, KEGG or MetaCyc, so a group may be only a fragment of its pathway.

1. HSDx, EC 1.1.1.3
   L-Homoserine + Nicotinamide adenine dinucleotide <-> L-Aspartate 4-semialdehyde + H+ + Nicotinamide adenine dinucleotide - reduced  (cytosol)
   Genes: WP_053937460.1

2. L-allo-Threonine Aldolase, EC 4.1.2.5
   L-Allo-threonine -> Acetaldehyde + Glycine  (cytosol)
   Genes: WP_053936152.1 or WP_053937725.1 or WP_053939425.1

3. Threonine aldolase, EC 4.1.2.5
   L-Threonine -> Acetaldehyde + Glycine  (cytosol)
   Genes: WP_053936152.1 or WP_053937725.1 or WP_053939425.1